MapMan bin: RNA biosynthesis > RNA polymerase II-dependent transcription > transcription co-activation > MEDIATOR complex > head module > component MED22
Species: Actinidia chinensis
Database: MapMan bin assignment (PLAZA 5.0)
Identifier: 15.3.4.4.1.8
Parent bin: RNA biosynthesis > RNA polymerase II-dependent transcription > transcription co-activation > MEDIATOR complex > head module

Genes assigned to this bin (1):
- Actinidia23548
